# Carbon fixation in photosynthetic organisms - Gloeomargaritales cyanobacterium VI4D9
KEGG pathway gcy00710
Organism: Gloeomargaritales cyanobacterium VI4D9 (Prokaryotes > Bacteria > Cyanobacteriota > unclassified Gloeomargaritales)
Genes are placed on KEGG's reference pathway by orthology. The organism may not use every step.
Only part of this genome's gene assignments is listed here.
Class: Metabolism > Energy metabolism

[Reductive pentose phosphate cycle (Calvin cycle) (module M00165, complete in this genome)]
1) CO2 + D-Ribulose 1,5-bisphosphate => 3-Phospho-D-glycerate. D-Ribulose 1,5-bisphosphate + CO2 + H2O <=> 2 3-Phospho-D-glycerate (R00024, EC 4.1.1.39). Catalysed by ribulose-bisphosphate carboxylase large chain: LQF76_08980; ribulose-bisphosphate carboxylase small chain: LQF76_08970.
2) 3-Phospho-D-glycerate => 3-Phospho-D-glyceroyl phosphate. ATP + 3-Phospho-D-glycerate <=> ADP + 3-Phospho-D-glyceroyl phosphate (R01512, EC 2.7.2.3). Catalysed by phosphoglycerate kinase: LQF76_11960.
3) 3-Phospho-D-glyceroyl phosphate => D-Glyceraldehyde 3-phosphate. D-Glyceraldehyde 3-phosphate + Orthophosphate + NAD+ <=> 3-Phospho-D-glyceroyl phosphate + NADH + H+ (R01061, EC 1.2.1.12, 1.2.1.59). Catalysed by glyceraldehyde 3-phosphate dehydrogenase (phosphorylating): gap (LQF76_01130); glyceraldehyde-3-phosphate dehydrogenase (NAD(P)+) (phosphorylating): LQF76_01570. Alternatively: D-Glyceraldehyde 3-phosphate + Orthophosphate + NADP+ <=> 3-Phospho-D-glyceroyl phosphate + NADPH + H+ (R01063, EC 1.2.1.59). Catalysed by glyceraldehyde-3-phosphate dehydrogenase (NAD(P)+) (phosphorylating): LQF76_01570.
4) D-Glyceraldehyde 3-phosphate <=> Glycerone phosphate (R01015, EC 5.3.1.1). Catalysed by triosephosphate isomerase (TIM): tpiA (LQF76_00620).
5) D-Glyceraldehyde 3-phosphate + Glycerone phosphate => D-Fructose 1,6-bisphosphate. D-Fructose 1,6-bisphosphate <=> Glycerone phosphate + D-Glyceraldehyde 3-phosphate (R01068, EC 4.1.2.13). Catalysed by fructose-bisphosphate aldolase, class II: fba (LQF76_03135).
6) D-Fructose 1,6-bisphosphate => D-Fructose 6-phosphate. D-Fructose 1,6-bisphosphate + H2O <=> D-Fructose 6-phosphate + Orthophosphate (R00762, EC 3.1.3.11). Catalysed by fructose-1,6-bisphosphatase I: fbp (LQF76_03195); fructose-1,6-bisphosphatase II / sedoheptulose-1,7-bisphosphatase: glpX (LQF76_00380).
7) D-Fructose 6-phosphate + D-Glyceraldehyde 3-phosphate <=> D-Erythrose 4-phosphate + D-Xylulose 5-phosphate (R01067, EC 2.2.1.1). Catalysed by transketolase: tkt (LQF76_00920).
8) D-Erythrose 4-phosphate + Glycerone phosphate => Sedoheptulose 1,7-bisphosphate. Sedoheptulose 1,7-bisphosphate <=> Glycerone phosphate + D-Erythrose 4-phosphate (R01829, EC 4.1.2.13). Catalysed by fructose-bisphosphate aldolase, class II: fba.
9) From the product of step 7: D-Erythrose 4-phosphate + D-Fructose 6-phosphate => Sedoheptulose 7-phosphate + D-Glyceraldehyde 3-phosphate. Sedoheptulose 7-phosphate + D-Glyceraldehyde 3-phosphate <=> D-Erythrose 4-phosphate + D-Fructose 6-phosphate (R08575, EC 2.2.1.2). Catalysed by transaldolase: tal (LQF76_12945).
10) From the product of step 8: Sedoheptulose 1,7-bisphosphate => Sedoheptulose 7-phosphate. Sedoheptulose 1,7-bisphosphate + H2O <=> Sedoheptulose 7-phosphate + Orthophosphate (R01845, EC 3.1.3.11, 3.1.3.37). Catalysed by fructose-1,6-bisphosphatase II / sedoheptulose-1,7-bisphosphatase: glpX.
11) Sedoheptulose 7-phosphate + D-Glyceraldehyde 3-phosphate <=> D-Ribose 5-phosphate + D-Xylulose 5-phosphate (R01641, EC 2.2.1.1). Catalysed by transketolase: tkt.
12) D-Ribose 5-phosphate <=> D-Ribulose 5-phosphate (R01056, EC 5.3.1.6). Catalysed by ribose 5-phosphate isomerase A: rpiA (LQF76_09400).
13) From the product of step 11: D-Xylulose 5-phosphate => D-Ribulose 5-phosphate. D-Ribulose 5-phosphate <=> D-Xylulose 5-phosphate (R01529, EC 5.1.3.1). Catalysed by ribulose-phosphate 3-epimerase: rpe (LQF76_02945).
14) D-Ribulose 5-phosphate => D-Ribulose 1,5-bisphosphate. ATP + D-Ribulose 5-phosphate <=> ADP + D-Ribulose 1,5-bisphosphate (R01523, EC 2.7.1.19). Catalysed by phosphoribulokinase: LQF76_08390.

[Further reactions]
  Phosphoenolpyruvate => Oxaloacetate. Orthophosphate + Oxaloacetate <=> H2O + Phosphoenolpyruvate + CO2 (R00345, EC 4.1.1.31). Catalysed by phosphoenolpyruvate carboxylase: ppc (LQF76_10350).

[Modules complete in this genome]
  Reductive pentose phosphate cycle (Calvin cycle) (M00165)
